UMP biosynthesis via salvage pathway in Cryptococcus amylolentus CBS 6039

Class: Pyrimidine metabolism. Proteins placed by automatic annotation (unreviewed entries).

Sub-pathway: UMP from uridine
Step 1 of 1: uridine/cytidine kinase (EC 2.7.1.48). Genes: L202_01654 (A0A1E3I4N1)
  uridine + ATP = UMP + ADP + H(+) [RHEA:16825]
  cytidine + ATP = CMP + ADP + H(+) [RHEA:24674]

Not placed at a step:
Other members. Genes: L202_01654 (A0A1E3I4C6)
